A KEGG organism pathway
Organism: Salinigranum rubrum (Prokaryotes > Archaea > Methanobacteriota > Salinigranum)
Derived from the reference map by orthology, which does not show that the pathway is active here.

Interactions and regulation (reference wiring, genes placed by orthology)
* C2R22_07775 [cheA] activates C2R22_07695 [cheY] and C2R22_07780 [cheB] by phosphorylation.
* C2R22_07780 [cheB] activates and inhibits C2R22_00365 [mcp] group (C2R22_00365 [mcp], C2R22_00430 [mcp], C2R22_02905 [mcp], C2R22_03020 [mcp], C2R22_02675 [mcp], C2R22_20345 [mcp]) by demethylation.
* C2R22_00365 [mcp] group activates the complex of C2R22_07785 [cheW] + C2R22_07775 [cheA].
* C2R22_07695 [cheY] dissociates from C2R22_07690 [cheC].
* C2R22_07690 [cheC] binds C2R22_07685 [cheD].
* C2R22_07685 [cheD] activates C2R22_00365 [mcp] group.
* C2R22_07770 [cheR] activates and inhibits C2R22_00365 [mcp] group by methylation.
* D-Ribose activates C2R22_00755 [rbsB] group (C2R22_00755 [rbsB], C2R22_04275 [rbsB], C2R22_01240 [rbsB], C2R22_23730 [rbsB], C2R22_23735 [rbsB]).

Genes
* C2R22_00365: transducer protein Htr8 [K03406]
* C2R22_00430: transducer protein Htr36 [K03406]
* C2R22_02905: hypothetical protein [K03406]
* C2R22_03020: chemotaxis protein [K03406]
* C2R22_02675: chemotaxis protein [K03406]
* C2R22_20345: chemotaxis protein [K03406]
* C2R22_00755: hypothetical protein [K10439]
* C2R22_04275: sugar ABC transporter substrate-binding protein [K10439]
* C2R22_01240: sugar ABC transporter substrate-binding protein [K10439]
* C2R22_23730: sugar ABC transporter substrate-binding protein [K10439]
* C2R22_23735: sugar ABC transporter substrate-binding protein [K10439]
* C2R22_07775: chemotaxis protein CheA [K03407; EC 2.7.13.3]
* C2R22_07785: chemotaxis protein CheW [K03408]
* C2R22_07695: response regulator [K03413]
* C2R22_07690: chemotaxis protein CheX [K03410]
* C2R22_07780: chemotaxis response regulator protein-glutamate methylesterase [K03412; EC 3.1.1.61, 3.5.1.44]
* C2R22_07685: chemotaxis protein CheD [K03411; EC 3.5.1.44]
* C2R22_07770: chemotaxis protein CheR [K00575; EC 2.1.1.80]

The pathway described above: Bacterial chemotaxis - Salinigranum rubrum
KEGG pathway srub02030
Class: Cellular Processes > Cell motility
